# RNA biosynthesis > RNA polymerase II-dependent transcription > transcription elongation > PAF1C transcription initiation and elongation complex > component VIP5/RTF1

Organism: Glycine max
Source: MapMan bin assignment (PLAZA 5.0)

Genes assigned to this bin (6):
Glyma.13G060000, LOC100791327, LOC100818650, LOC100817324, LOC100793184, LOC100793188

Identifier: 15.3.5.1.3
Parent bin: RNA biosynthesis > RNA polymerase II-dependent transcription > transcription elongation > PAF1C transcription initiation and elongation complex
